Multi-process regulation > phosphatidylinositol and inositol phosphate system > biosynthesis > inositol phosphate kinase activities > inositol polyphosphate multikinase (IPK2)
Solanum tuberosum, MapMan bin assignment (PLAZA 5.0)

Identifier: 27.5.1.5.2
Parent bin: Multi-process regulation > phosphatidylinositol and inositol phosphate system > biosynthesis > inositol phosphate kinase activities

Genes assigned to this bin (2):
- PGSC0003DMG400014467
- LOC102599548 (inositol polyphosphate multikinase beta)
